Organism: Penicillium coprophilum. Proteins placed by automatic annotation (unreviewed entries).

Sub-pathway: 5-aminolevulinate from glycine
Step 1 of 1: 5-aminolevulinate synthase (EC 2.3.1.37). Genes: PENCOP_c015G04689 (A0A1V6U8M5), PENCOP_c015G02109 (A0A1V6U9Z5), PENCOP_c006G03212 (A0A1V6UPZ3)
  succinyl-CoA + glycine + H(+) = 5-aminolevulinate + CO2 + CoA [RHEA:12921]

Sub-pathway: coproporphyrinogen-III from 5-aminolevulinate
Step 1 of 4: porphobilinogen synthase (EC 4.2.1.24). Genes: PENCOP_c015G04981 (A0A1V6U8M2), PENCOP_c009G05860 (A0A1V6UIC9)
  2 5-aminolevulinate = porphobilinogen + 2 H2O + H(+) [RHEA:24064]
Step 2 of 4: hydroxymethylbilane synthase (EC 2.5.1.61). Genes: PENCOP_c002G00892 (A0A1V6V0T0)
  4 porphobilinogen + H2O = hydroxymethylbilane + 4 NH4(+) [RHEA:13185]
Step 4 of 4: uroporphyrinogen decarboxylase (EC 4.1.1.37). Genes: PENCOP_c007G07349 (A0A1V6UL87)
  uroporphyrinogen III + 4 H(+) = coproporphyrinogen III + 4 CO2 [RHEA:19865]
  uroporphyrinogen I + 4 H(+) = coproporphyrinogen I + 4 CO2 [RHEA:31239]

Sub-pathway: protoporphyrin-IX from protoporphyrinogen-IX
Step 1 of 1: protoporphyrinogen oxidase (EC 1.3.3.4). Genes: PENCOP_c001G01793 (A0A1V6V7N5)
  protoporphyrinogen IX + 3 O2 = protoporphyrin IX + 3 H2O2 [RHEA:25576]

Not placed at a step:
Other members. Genes: PENCOP_c015G08974 (A0A1V6U9Y6), PENCOP_c006G09034 (A0A1V6UNT6), PENCOP_c005G08554 (A0A1V6USP0), PENCOP_c003G07767 (A0A1V6UZ06)

Pathway: protoporphyrin-IX biosynthesis (porphyrin-containing compound metabolism) in Penicillium coprophilum.
